Organism: Aquirufa rosea. Proteins placed by automatic annotation (unreviewed entries).

Sub-pathway: D-glyceraldehyde 3-phosphate and beta-D-fructose 6-phosphate from D-ribose 5-phosphate and D-xylulose 5-phosphate (non-oxidative stage)
Step 2 of 3: transaldolase (EC 2.2.1.2). Genes: fsa (ESB04_02435, A0A4Q1C2W2)
  D-sedoheptulose 7-phosphate + D-glyceraldehyde 3-phosphate = D-erythrose 4-phosphate + beta-D-fructose 6-phosphate [RHEA:17053]

Pathway: pentose phosphate pathway (carbohydrate degradation) in Aquirufa rosea.
